Pathway: Viral life cycle - HIV-1 - Klebsiella pneumoniae subsp. pneumoniae KPNIH30
KEGG pathway kpw03250
Organism: Klebsiella pneumoniae subsp. pneumoniae KPNIH30 (Prokaryotes > Bacteria > Enterobacteria > Klebsiella)
Projected from a reference pathway through KEGG orthologs, so not all of it need apply to this organism.
Class: Genetic Information Processing > Information processing in viruses

Genes
  KPNIH30_24705: peptidylprolyl isomerase [K03767; EC 5.2.1.8]
